L-Cysteine Degradation (SMP0503950)

Organism: Methylibium sp. Pch-M
Category: Metabolite Pathway / Metabolic
Propagated by homology from SMP0002122

Summary:
The degradation of cysteine starts with L-cysteine reacting with l-cysteine desulfhydrase resulting in the release of a hydrogen sulfide, a hydrogen ion and a a 2-aminoprop-2-enoate. The latter compound in turn reacts spontaneously to form a 2-iminopropanoate. This compound in turn reacts spontaneously with water and a hydrogen ion resulting in the release of ammonium and pyruvate.

Proteins:
Transcriptional regulator

Genes in the diagram:
C1M51_12865

Compounds and other labels in the diagram:
2-aminoprop-2-enoate; 2-iminopropanoate; Ammonium; Hydrogen Ion; Hydrogen sulfide; L-Cysteine; Pyruvic acid; transcriptional regulator; Water

Reactions among these elements:
1. 2-aminoprop-2-enoate => 2-iminopropanoate
2. 2-iminopropanoate + Water + Hydrogen Ion => Ammonium + Pyruvic acid